Organism: Spirodela polyrhiza
Source: MapMan bin assignment (MapMan store resource 545)

Genes assigned to this bin (2):
- spipo12g0063100
- spipo13g0015200

MapMan bin: RNA processing > RNA homeostasis > Exosome complex > associated co-factor activities > Nuclear Exosome Targeting (NEXT) activation complex > RNA helicase component MTR4/HEN2
Identifier: 16.4.2.2.3.1
Parent bin: RNA processing > RNA homeostasis > Exosome complex > associated co-factor activities > Nuclear Exosome Targeting (NEXT) activation complex
